Organism: Zea mays Oh7B
Source: MaizeGDB_E2P2_Oh7B E2P2 pathway table (computationally predicted pathway/genome database)

Reactions in order:
1. ethanol + NAD+ <=> acetaldehyde + NADH + H+ (EC 1.1.1.1)
   enzyme: alcohol dehydrogenase, encoded by Zm00038ab007200, Zm00038ab007210, Zm00038ab027830, Zm00038ab027840, Zm00038ab027850, Zm00038ab058080, Zm00038ab171360, Zm00038ab188220, Zm00038ab263880

Genes (9): Zm00038ab007200, Zm00038ab007210, Zm00038ab027830, Zm00038ab027840, Zm00038ab027850, Zm00038ab058080, Zm00038ab171360, Zm00038ab188220, Zm00038ab263880

Pathway name: acetaldehyde biosynthesis I

Identifier: PWY-6333
Synonyms: anoxic acetaldehyde biosynthesis; flooding related acetaldehyde biosynthesis
Pathway class: Acetaldehyde Biosynthesis
Linked pathways: pyruvate -> glycolysis I (from glucose 6-phosphate)
Evidence in the reference record: experimental
References: PMID 12857811

Summary (from the reference record of this pathway):
Acetaldehyde is one of the products that are released by plants into the atmosphere. This compound is reactive and of immense interest to atmospheric chemists, who are not able to account for large amounts of biogenic acetaldehyde [PMID 19538397]. This pathway describes the biosynthesis of acetaldehyde under flooding conditions. Under these conditions acetaldehyde is primarily emmited from the roots. One source of acetaldehyde is ethanol, which is produced under anoxic conditions. The ethanol is reduced to acetaldehyde by alcohol dehydrogenase enzymes. Another source for acetaldehyde is pyruvate. The roots use glycosis as the main source of ATP under flooding, resulting in pyruvate formation. The pyruvate is decarboxylated by the pyruvate decarboxylase (PDC) to form acetaldehyde. Pyruvic decarboxylase (PDC) is essential for the survival of plants under anaerobic conditions [PMID 8806407]. Sequence comparison of cis-regulating signals of acetaldehyde dehydrogenase (adh) from different species such as Nicotiana tabacum, Pisum sativum and Zea mays showed that a short stretch of the promoter region may be involved in the anaerobic regulation of plant adh genes [PMID 3309331].
